Organism: Durio zibethinus
Source: MapMan bin assignment (PLAZA 5.0)

Genes assigned to this bin (25):
Duzib150G0762 Duzib093G0363 Duzib213G0202 Duzib106G1386 Duzib084G0101 Duzib116G0443 Duzib248G1643 Duzib052G0316 Duzib147G0229 Duzib068G0915 Duzib168G0567 Duzib132G0227 Duzib168G1851 Duzib268G0814 Duzib093G1398 Duzib128G0619 Duzib248G1191 Duzib187G1450 Duzib041G0535 Duzib205G0431 Duzib138G0898 Duzib170G0195 Duzib170G0055 Duzib268G1602 Duzib093G1873

MapMan bin: Protein homeostasis > ubiquitin-proteasome system > ubiquitin-fold protein conjugation > ubiquitin conjugation (ubiquitylation) > ubiquitin-ligase E3 activities > RING-domain E3 ligase activities > RING-H2-class ligase activities > CTL-subclass ligase
Identifier: 19.2.2.1.4.3.3.3
Parent bin: Protein homeostasis > ubiquitin-proteasome system > ubiquitin-fold protein conjugation > ubiquitin conjugation (ubiquitylation) > ubiquitin-ligase E3 activities > RING-domain E3 ligase activities > RING-H2-class ligase activities
